L-threonine degradation via oxydo-reductase pathway in Peribacillus cavernae

Class: Amino-acid degradation. Proteins placed by automatic annotation (unreviewed entries).

Sub-pathway: glycine from L-threonine
Step 1 of 2: L-threonine 3-dehydrogenase (EC 1.1.1.103). Genes: tdh (ELQ35_09325, A0A3S0W9D0)
  L-threonine + NAD(+) = (2S)-2-amino-3-oxobutanoate + NADH + H(+) [RHEA:13161]
